# RNA processing > mRNA silencing

Organism: Schrenkiella parvula
Source: MapMan bin assignment (PLAZA 5.0)

RNA processing > mRNA silencing > transacting siRNA pathway (8):
Sp1g04360, Sp1g14150, Sp3g22150, Sp5g00720, Sp5g12590, Sp5g35110, Sp6g24100, Sp7g16860

RNA processing > mRNA silencing > miRNA pathway (30):
Sp4g09770, Sp3g19330, Sp3g29120, Sp3g03870, SpUn0012_0060, Sp4g18900, Sp7g29190, SpUn0154_0020, SpUn0093_0010, Sp2g29430, Sp1g35360, SpUn0105_0010, Sp4g27670, Sp7g29060, SpUn0154_0010, Sp3g18560, Sp4g09790, SpUn0012_0040, Sp2g08610, SpUn0105_0020, Sp2g24040, Sp5g12020, SpUn0093_0020, Sp1g08290, Sp2g20420,
Sp5g09300, Sp3g29110, Sp4g22010, Sp1g01270, SpUn0122_0010

RNA processing > mRNA silencing > miRNA/siRNA methyltransferase (HEN1) (2):
Sp7g19000, Sp7g19005

Identifier: 16.9
Parent bin: RNA processing
Child terms with annotated genes: RNA processing > mRNA silencing > transacting siRNA pathway (8); RNA processing > mRNA silencing > miRNA pathway (30); RNA processing > mRNA silencing > miRNA/siRNA methyltransferase (HEN1) (2)
